MapMan bin: DNA damage response > nucleotide excision repair (NER) > global genome nucleotide excision repair (GG-NER) > multifunctional centrin (CEN1/2)
Species: Avicennia marina
Database: MapMan bin assignment (PLAZA 5.0)
Identifier: 14.6.1.1
Parent bin: DNA damage response > nucleotide excision repair (NER) > global genome nucleotide excision repair (GG-NER)

Genes assigned to this bin (1):
- MSTRG.23234
